Citric acid cycle in Enterococcus avium ATCC 14025
Subsystem of AGORA2 Enterococcus avium ATCC 14025, a genome-scale metabolic model of Enterococcus avium ATCC 14025, version 2.01. It holds 9 reactions and 8 genes.

1. aconitase (half-reaction A, Citrate hydro-lyase), EC 4.2.1.3
   Citrate <-> cis-Aconitate + H2O  (cytosol)
   Genes: unknown gene and g.29873.CDS.2334
   MetaNetX MNXR443

2. aconitase (half-reaction B, Isocitrate hydro-lyase), EC 4.2.1.3
   cis-Aconitate + H2O <-> Isocitrate  (cytosol)
   Genes: g.29873.CDS.2334 and unknown gene
   MetaNetX MNXR30609

3. Isocitrate Dehydrogenase (NADP), EC 1.1.1.42
   Isocitrate + NADP+ -> 2-Oxoglutarate + CO2 + NADPH  (cytosol)
   Genes: 1140002.4.2513_7.peg

4. Fumarase, EC 4.2.1.2
   Fumarate + H2O <-> L-malate  (cytosol)
   Genes: 1140002.4.2629_36.peg
   Rhea 12463; KEGG R01082; MetaNetX MNXR99705

5. Malate Dehydrogenase, EC 1.1.1.299, 1.1.1.37
   L-malate + NAD+ <-> H+ + NADH + Oxaloacetate  (cytosol)
   Genes: 1140002.4.3126_38.peg
   Rhea 21435; KEGG R00342; MetaNetX MNXR101439

6. ITP oxaloacetate carboxy lyase adding ITP phosphoenolpyruvate forming, irreversible
   ITP(3-) + Oxaloacetate -> CO2 + IDP(3-) + Phosphoenolpyruvate  (cytosol)
   Genes: g.29873.CDS.3625

7. Oxaloacetate synthase, reversible, EC 2.3.3.1, 2.3.3.3, 4.1.3.7
   Citrate + CoA + H+ <-> Acetyl-CoA + H2O + Oxaloacetate  (cytosol)
   Genes: 1140002.4.2515.peg
   MetaNetX MNXR1298

8. phosphoenolpyruvate carboxykinase, EC 4.1.1.49
   ATP + Oxaloacetate -> ADP + CO2 + Phosphoenolpyruvate  (cytosol)
   Genes: 1140002.4.3834_20.peg

9. malic enzyme (NAD), EC 1.1.1.38
   L-malate + NAD+ -> CO2 + NADH + Pyruvate  (cytosol)
   Genes: g.29873.CDS.1902
   MetaNetX MNXR3470

Genes: g.29873.CDS.2334, 1140002.4.2629_36.peg, 1140002.4.2513_7.peg, 1140002.4.3126_38.peg, g.29873.CDS.1902, g.29873.CDS.3625, 1140002.4.2515.peg, 1140002.4.3834_20.peg